Target: LCK
Organism: Homo sapiens
Evidence: text mining, prediction, high-throughput screens or automatic expansion of pathway diagrams; not curated as such by hand
Identifier: P06239
Protein name: Tyrosine-protein kinase Lck

Text-mined or predicted regulation:
PTPRJ (Receptor-type tyrosine-protein phosphatase eta) acts on LCK [Reactome; PMID 10360179, 11827988, 19290918, 20346773, 21543337]
CCR7 (C-C chemokine receptor type 7) acts on LCK [Sparser; PMID 22043010]
INSR (Insulin receptor) acts on LCK [NetworKIN; PMID 17570479]
NFKB1 (Nuclear factor NF-kappa-B p105 subunit) acts on LCK [Sparser; PMID 8347296]
BCL3 (B-cell lymphoma 3 protein) induces transcription of LCK [ExTRI; PMID 16099425]
FOS (Protein c-Fos) induces transcription of LCK [ExTRI; PMID 8065316]
IRF1 (Interferon regulatory factor 1) induces transcription of LCK [ExTRI; PMID 11359801]
LMO2 (Rhombotin-2) induces transcription of LCK [ExTRI; PMID 22222369]
NFKB1 complex induces transcription of LCK [ExTRI; PMID 9418895]
NFKB1+NFKB2 complex induces transcription of LCK [ExTRI; PMID 9418895]
NFKB1+REL complex induces transcription of LCK [ExTRI; PMID 9418895]
NFKB1+RELA complex induces transcription of LCK [ExTRI; PMID 9418895]
NFKB1+RELB complex induces transcription of LCK [ExTRI; PMID 9418895]
NFKB2 complex induces transcription of LCK [ExTRI; PMID 9418895]
NFKB2+REL complex induces transcription of LCK [ExTRI; PMID 9418895]
NFKB2+RELA complex induces transcription of LCK [ExTRI; PMID 9418895]
NFKB2+RELB complex induces transcription of LCK [ExTRI; PMID 9418895]
NOTO (Homeobox protein notochord) induces transcription of LCK [ExTRI; PMID 1280163]
REL complex induces transcription of LCK [ExTRI; PMID 9418895]
RELA complex induces transcription of LCK [ExTRI; PMID 9418895]
RELA+RELB complex induces transcription of LCK [ExTRI; PMID 9418895]
RELB complex induces transcription of LCK [ExTRI; PMID 9418895]
REL+RELA complex induces transcription of LCK [ExTRI; PMID 9418895]
REL+RELB complex induces transcription of LCK [ExTRI; PMID 9418895]
TCF12 (Transcription factor 12) induces transcription of LCK [ENCODE-proximal, ExTRI; PMID 9032329]
TP53 (Cellular tumor antigen p53) induces transcription of LCK [ExTRI; PMID 11781827]
Transcription factors without a cited paper, each regulates transcription of LCK: BACH2 [ReMap, DoRothEA confidence D]; E2F1, EGR1, ESR1, HNF4A, SPI1 [PAZAR, DoRothEA confidence D]; GATA3 [ARACNe-GTEx, PAZAR, DoRothEA confidence D]; NANOG, SP1 [ENCODE-distal]
Phosphorylation at Ser166 by PRKCE [Sparser; PMID 12967635]
Phosphorylation at Tyr192 by ITK [REACH; PMID 28644030, 30190583]; LCK [REACH; PMID 22238634]; LYN [REACH; PMID 22238634]; SH2D2A [REACH; PMID 30190583]; ZAP70 [REACH; PMID 28735895]
Phosphorylation at Ser194 by MAPK3 [PhosphoNetworks]; MAPK1 [PhosphoNetworks]
Phosphorylation at Tyr394 by SLA [NCI-PID; PMID 10779329, 11074000, 16537894, 1696179, 18193084, 18799748, 2415973, 7477410, 7730365, 9425276, 9742401]; CSK [NCI-PID, REACH, RLIMS-P; PMID 11489946, 14967142, 16537894, 21917715, 8631775]; S1PR1 [NCI-PID; PMID 11230698, 11709084, 11726541, 17349748]; LAT [REACH; PMID 22507872, 27014263]; PTK2 [REACH; PMID 24227778]; CD4 [REACH; PMID 21176845]; LYN [REACH; PMID 22238634]; PTPN13 [NCI-PID; PMID 11983165]; GNAI2 [NCI-PID; PMID 11160627]; PTK2B [NCI-PID]
Phosphorylation at Tyr505 by PAG1 [Sparser; PMID 14610046, 20813252, 22566970, 24764511, 27045023, 27460989, 27910998]; PTPRJ [Reactome; PMID 10360179, 11827988, 19290918, 20346773, 21543337]; SRC [REACH, Sparser; PMID 11181701, 20515836, 23686495, 26421924, 32571924]; G3BP1 [REACH; PMID 15743820]; FYN [REACH; PMID 22043010]; NFKB1 [Sparser; PMID 8347296]; CCR7 [Sparser; PMID 22043010]